Organism: Quercus lobata
Source: MapMan bin assignment (PLAZA 5.0)

Genes assigned to this bin (1):
- TNO1 (TGN-related, localized SYP41 interacting protein)

MapMan bin: Vesicle trafficking > post-Golgi trafficking > target membrane fusion > regulation > tethering factor (TNO1)
Identifier: 22.3.5.2.2
Parent bin: Vesicle trafficking > post-Golgi trafficking > target membrane fusion > regulation
